Phospholipid metabolism in Hanamia caeni

Class: Lipid metabolism. Proteins placed by automatic annotation (unreviewed entries).

Member: acyl phosphate:glycerol-3-phosphate acyltransferase (EC 2.3.1.275). Genes: plsY (EFY79_09440, A0A3M9NH58)
  an acyl phosphate + sn-glycerol 3-phosphate = a 1-acyl-sn-glycero-3-phosphate + phosphate [RHEA:34075]
Member: phosphate acyltransferase (EC 2.3.1.274). Genes: plsX (EFY79_13565, A0A3M9NBZ1)
  a fatty acyl-[ACP] + phosphate = an acyl phosphate + holo-[ACP] [RHEA:42292]
